UDP-alpha-D-glucuronate biosynthesis in Sphingobacterium lactis

Class: Nucleotide-sugar biosynthesis. Proteins placed by automatic annotation (unreviewed entries).

Sub-pathway: UDP-alpha-D-glucuronate from UDP-alpha-D-glucose
Step 1 of 1: UDP-glucose 6-dehydrogenase (EC 1.1.1.22). Genes: SAMN05421877_103204 (A0A1H5VSS1)
  UDP-alpha-D-glucose + 2 NAD(+) + H2O = UDP-alpha-D-glucuronate + 2 NADH + 3 H(+) [RHEA:23596]
